Pathway: Citrate cycle (TCA cycle) - Paraperibacillus marinus
KEGG pathway pmaf00020
Organism: Paraperibacillus marinus (Prokaryotes > Bacteria > Bacilli > Paraperibacillus)
Genes are placed on KEGG's reference pathway by orthology. The organism may not use every step.
Only part of this genome's gene assignments is listed here.
Class: Metabolism > Carbohydrate metabolism

[Citrate cycle, second carbon oxidation, 2-oxoglutarate => oxaloacetate (module M00011, complete in this genome)]
(1) 2-Oxoglutarate + Enzyme N6-(lipoyl)lysine => [Dihydrolipoyllysine-residue succinyltransferase] S-succinyldihydrolipoyllysine. 2-Oxoglutarate + Thiamin diphosphate <=> 3-Carboxy-1-hydroxypropyl-ThPP + CO2 (R00621, EC 1.2.4.2). Catalysed by 2-oxoglutarate dehydrogenase E1 component: sucA (V1498_08760). Then: 3-Carboxy-1-hydroxypropyl-ThPP + Enzyme N6-(lipoyl)lysine <=> [Dihydrolipoyllysine-residue succinyltransferase] S-succinyldihydrolipoyllysine + Thiamin diphosphate (R03316, EC 1.2.4.2). Catalysed by 2-oxoglutarate dehydrogenase E1 component: sucA. Alternatively: 2-Oxoglutarate + Enzyme N6-(lipoyl)lysine <=> [Dihydrolipoyllysine-residue succinyltransferase] S-succinyldihydrolipoyllysine + CO2 (R01700, EC 1.2.4.2). Catalysed by 2-oxoglutarate dehydrogenase E1 component: sucA.
(2) [Dihydrolipoyllysine-residue succinyltransferase] S-succinyldihydrolipoyllysine <=> Succinyl-CoA + Enzyme N6-(dihydrolipoyl)lysine. Succinyl-CoA + Enzyme N6-(dihydrolipoyl)lysine <=> CoA + [Dihydrolipoyllysine-residue succinyltransferase] S-succinyldihydrolipoyllysine (R02570, EC 2.3.1.61). Catalysed by 2-oxoglutarate dehydrogenase E2 component (dihydrolipoamide succinyltransferase): odhB (V1498_08765).
(3) Enzyme N6-(dihydrolipoyl)lysine <=> Enzyme N6-(lipoyl)lysine. Reaction R07618.
Alternative to steps 1-2: 2-Oxoglutarate <=> Succinyl-CoA. 2 Reduced ferredoxin + Succinyl-CoA + CO2 + 2 H+ <=> 2 Oxidized ferredoxin + 2-Oxoglutarate + CoA (R01197, EC 1.2.7.11, 1.2.7.3). Catalysed by 2-oxoglutarate/2-oxoacid ferredoxin oxidoreductase subunit alpha: V1498_13940.
(4) Succinyl-CoA <=> Succinate. ATP + Succinate + CoA <=> ADP + Orthophosphate + Succinyl-CoA (R00405, EC 6.2.1.5). Catalysed by succinyl-CoA synthetase alpha subunit: sucD (V1498_14410); succinyl-CoA synthetase beta subunit: sucC (V1498_14415).
(5) Succinate <=> Fumarate. Quinone + Succinate <=> Hydroquinone + Fumarate (R02164, EC 1.3.5.1). Catalysed by succinate dehydrogenase flavoprotein subunit: sdhA (V1498_05405); succinate dehydrogenase iron-sulfur subunit: sdhB (V1498_05410).
(6) Fumarate <=> (S)-Malate. (S)-Malate <=> Fumarate + H2O (R01082, EC 4.2.1.2). Catalysed by fumarate hydratase, class I: V1498_03995; fumarate hydratase, class II: fumC (V1498_16905).
(7) (S)-Malate <=> Oxaloacetate. (S)-Malate + NAD+ <=> Oxaloacetate + NADH + H+ (R00342, EC 1.1.1.37). Catalysed by malate dehydrogenase: mdh (V1498_05170).

[Citrate cycle, first carbon oxidation, oxaloacetate => 2-oxoglutarate (module M00010, complete in this genome)]
(1) Oxaloacetate + Acetyl-CoA <=> Citrate. Citrate + CoA <=> Acetyl-CoA + H2O + Oxaloacetate (R00351, EC 2.3.3.5). Catalysed by 2-methylcitrate synthase: citZ (V1498_05160).
(2) Citrate <=> Isocitrate. Citrate <=> cis-Aconitate + H2O (R01325, EC 4.2.1.3). Catalysed by aconitate hydratase A / 2-methylisocitrate dehydratase: acnA (V1498_11370). Then: Isocitrate <=> cis-Aconitate + H2O (R01900, EC 4.2.1.3). Catalysed by aconitate hydratase A / 2-methylisocitrate dehydratase: acnA. Alternatively: Citrate <=> Isocitrate (R01324, EC 4.2.1.3). Catalysed by aconitate hydratase A / 2-methylisocitrate dehydratase: acnA.
(3) Isocitrate => 2-Oxoglutarate. Isocitrate + NADP+ <=> Oxalosuccinate + NADPH + H+ (R01899, EC 1.1.1.42). Catalysed by isocitrate dehydrogenase: icd (V1498_05165). Then: Oxalosuccinate <=> 2-Oxoglutarate + CO2 (R00268, EC 1.1.1.42). Catalysed by isocitrate dehydrogenase: icd. Alternatively: Isocitrate + NADP+ <=> 2-Oxoglutarate + CO2 + NADPH + H+ (R00267, EC 1.1.1.42). Catalysed by isocitrate dehydrogenase: icd.

[Further reactions]
Pyruvate <=> Acetyl-CoA. 2 Reduced ferredoxin + Acetyl-CoA + CO2 + 2 H+ <=> 2 Oxidized ferredoxin + Pyruvate + CoA (R01196, EC 1.2.7.11). Catalysed by 2-oxoglutarate/2-oxoacid ferredoxin oxidoreductase subunit alpha: V1498_13940.
Pyruvate + Thiamin diphosphate => 2-(alpha-Hydroxyethyl)thiamine diphosphate. Pyruvate + Thiamin diphosphate <=> 2-(alpha-Hydroxyethyl)thiamine diphosphate + CO2 (R00014, EC 1.2.4.1). Catalysed by pyruvate dehydrogenase E1 component subunit alpha: pdhA (V1498_01865), pdhA (V1498_15165).
2-(alpha-Hydroxyethyl)thiamine diphosphate + Enzyme N6-(lipoyl)lysine <=> [Dihydrolipoyllysine-residue acetyltransferase] S-acetyldihydrolipoyllysine + Thiamin diphosphate (R03270, EC 1.2.4.1). Catalysed by pyruvate dehydrogenase E1 component subunit alpha: pdhA.
Oxaloacetate => Phosphoenolpyruvate. ATP + Oxaloacetate <=> ADP + Phosphoenolpyruvate + CO2 (R00341, EC 4.1.1.49). Catalysed by phosphoenolpyruvate carboxykinase (ATP): pckA (V1498_04570).
Pyruvate => Oxaloacetate. ATP + Pyruvate + HCO3- <=> ADP + Orthophosphate + Oxaloacetate (R00344, EC 6.4.1.1). Catalysed by pyruvate carboxylase: pyc (V1498_15045).

[Modules complete in this genome]
Citrate cycle, first carbon oxidation, oxaloacetate => 2-oxoglutarate (M00010)
Citrate cycle, second carbon oxidation, 2-oxoglutarate => oxaloacetate (M00011)
Gluconeogenesis, oxaloacetate => fructose-6P (M00003)
